Organism: Tenacibaculum piscium. Proteins placed by automatic annotation (unreviewed entries).

Member: tRNA-guanosine(34) preQ1 transglycosylase (EC 2.4.2.29). Genes: tgt (TNO020_260066, A0A2H1YGM9)
  7-aminomethyl-7-carbaguanine + guanosine(34) in tRNA = 7-aminomethyl-7-carbaguanosine(34) in tRNA + guanine [RHEA:24104]
Member: S-adenosylmethionine:tRNA ribosyltransferase-isomerase (EC 2.4.99.17). Genes: queA (TNO020_440131, A0A2H1YIM8)
  7-aminomethyl-7-carbaguanosine(34) in tRNA + S-adenosyl-L-methionine = epoxyqueuosine(34) in tRNA + adenine + L-methionine + 2 H(+) [RHEA:32155]

Pathway: tRNA-queuosine biosynthesis (trna modification) in Tenacibaculum piscium.
